Organism: Actinacidiphila yanglinensis. Proteins placed by automatic annotation (unreviewed entries).

Sub-pathway: CoA from (R)-pantothenate
Step 1 of 5: pantothenate kinase (EC 2.7.1.33). Genes: coaA (SAMN05216223_107151, A0A1H6BSX1), coaX (SAMN05216223_11936, A0A1H6DSV7)
  (R)-pantothenate + ATP = (R)-4'-phosphopantothenate + ADP + H(+) [RHEA:16373]
Step 3 of 5: phosphopantothenoylcysteine decarboxylase (EC 4.1.1.36); phosphopantothenate--cysteine ligase (CTP) (EC 6.3.2.5). Genes: coaBC (SAMN05216223_109162, A0A1H6CM35)
  N-[(R)-4-phosphopantothenoyl]-L-cysteine + H(+) = (R)-4'-phosphopantetheine + CO2 [RHEA:16793]
  (R)-4'-phosphopantothenate + L-cysteine + CTP = N-[(R)-4-phosphopantothenoyl]-L-cysteine + CMP + diphosphate + H(+) [RHEA:19397]
Step 4 of 5: pantetheine-phosphate adenylyltransferase (EC 2.7.7.3). Genes: coaD (SAMN05216223_12627, A0A1H6E4K8)
  (R)-4'-phosphopantetheine + ATP + H(+) = 3'-dephospho-CoA + diphosphate [RHEA:19801]
Step 5 of 5: dephospho-CoA kinase (EC 2.7.1.24). Genes: coaE (SAMN05216223_101634, A0A1H5TUM3)
  3'-dephospho-CoA + ATP = ADP + CoA + H(+) [RHEA:18245]

Pathway: coenzyme A biosynthesis (cofactor biosynthesis) in Actinacidiphila yanglinensis.
